Organism: Malus domestica
Source: MapMan bin assignment (PLAZA 5.0)

Genes assigned to this bin (5):
MD11G1132900, MD04G1100500, MD07G1133600, MD12G1120400, MD03G1115200

MapMan bin: Cell cycle organisation > cytokinesis > cell-plate formation > SNARE cell-plate vesicle fusion complex > Qc-SNARE component SYP71
Identifier: 13.4.2.3.3
Parent bin: Cell cycle organisation > cytokinesis > cell-plate formation > SNARE cell-plate vesicle fusion complex
